Myo-inositol biosynthesis in Junco hyemalis

Class: Polyol metabolism. Proteins placed by automatic annotation (unreviewed entries).

Sub-pathway: myo-inositol from D-glucose 6-phosphate
Step 1 of 2: inositol-3-phosphate synthase (EC 5.5.1.4). Genes: ENSJHYG00000005995.1 (A0A8C5IPI5)
  D-glucose 6-phosphate = 1D-myo-inositol 3-phosphate [RHEA:10716]
Step 2 of 2: inositol-phosphate phosphatase (EC 3.1.3.25). Genes: ENSJHYG00000015837.1 (A0A8C5JMW5)
  a myo-inositol phosphate + H2O = myo-inositol + phosphate [RHEA:24056]
Step 2 of 2: inositol-phosphate phosphatase (EC 3.1.3.25); D-galactose 1-phosphate phosphatase (EC 3.1.3.94). Genes: ENSJHYG00000000375.1 (A0A8C5IBU0)
  a myo-inositol phosphate + H2O = myo-inositol + phosphate [RHEA:24056]
  adenosine 2'-phosphate + H2O = adenosine + phosphate [RHEA:37343]
  1D-myo-inositol 1-phosphate + H2O = myo-inositol + phosphate [RHEA:27670]
  alpha-D-glucose 1-phosphate + H2O = D-glucose + phosphate [RHEA:19933]
  1D-myo-inositol 6-phosphate + H2O = myo-inositol + phosphate [RHEA:44160]
  1D-myo-inositol 3-phosphate + H2O = myo-inositol + phosphate [RHEA:30739]
  glycerol 2-phosphate + H2O = glycerol + phosphate [RHEA:13105]
  1D-myo-inositol 2-phosphate + H2O = myo-inositol + phosphate [RHEA:44152]
  1D-myo-inositol 4-phosphate + H2O = myo-inositol + phosphate [RHEA:30735]
  alpha-D-galactose 1-phosphate + H2O = D-galactose + phosphate [RHEA:29315]
  1D-myo-inositol 5-phosphate + H2O = myo-inositol + phosphate [RHEA:44156]
  D-glucose 6-phosphate + H2O = D-glucose + phosphate [RHEA:16689]
  scyllo-inositol 1-phosphate + H2O = scyllo-inositol + phosphate [RHEA:82131]
  beta-D-fructose 1-phosphate + H2O = D-fructose + phosphate [RHEA:35603]

Not placed at a step:
Other members. Genes: ENSJHYG00000015837.1 (A0A8C5JMU9)
